5-phospho-alpha-D-ribose 1-diphosphate biosynthesis in Marisediminitalea aggregata

Class: Metabolic intermediate biosynthesis. Proteins placed by automatic annotation (unreviewed entries).

Sub-pathway: 5-phospho-alpha-D-ribose 1-diphosphate from D-ribose 5-phosphate (route I)
Step 1 of 1: ribose-phosphate diphosphokinase (EC 2.7.6.1). Genes: prs (SAMN05216361_2243, A0A1M5JSZ3)
  D-ribose 5-phosphate + ATP = 5-phospho-alpha-D-ribose 1-diphosphate + AMP + H(+) [RHEA:15609]
